Organism: Macrococcus bovicus. Proteins placed by automatic annotation (unreviewed entries).

Other members. Genes: ERX55_04355 (A0A4R6C1M7)

Pathway: lipoteichoic acid biosynthesis (cell wall biogenesis) in Macrococcus bovicus.
